# Mitophagy - animal - Caenorhabditis briggsae (nematode)
KEGG pathway cbr04137
Organism: Caenorhabditis briggsae (nematode) (Eukaryotes > Animals > other Ecdysozoa > Nematodes)
Projected from a reference pathway through KEGG orthologs, so not all of it need apply to this organism.
Class: Cellular Processes > Transport and catabolism

Interactions and regulation (reference wiring, genes placed by orthology):
Cbr-hrdl-1 activates the complex of CBG_06788 [RP-L40e] group (CBG_06788 [RP-L40e], CBG_12102 [RP-L40e], Cbr-ubq-2, Cbr-ubl-1, CBG_05313 [UBB_C], Cbr-ubq-1) + Cbr-fzo-1/CBG_01740 [RHOT1] by ubiquitination.
The complex of Cbr-pink-1 + Cbr-tomm-40 + Cbr-tomm-20 + Cbr-tomm-7 activates Cbr-siah-1, Cbr-ari-1 and Cbr-bec-1.
The complex of Cbr-pink-1 + Cbr-tomm-40 + Cbr-tomm-20 + Cbr-tomm-7 activates Cbr-pdr-1 by phosphorylation.
Cbr-ari-1 activates the complex of CBG_06788 [RP-L40e] group + Cbr-fzo-1/CBG_01740 [RHOT1] by ubiquitination.
Cbr-siah-1 activates the complex of CBG_06788 [RP-L40e] group + Cbr-fzo-1/CBG_01740 [RHOT1] by ubiquitination.
Cbr-pdr-1 activates the complex of CBG_06788 [RP-L40e] group + Cbr-fzo-1/CBG_01740 [RHOT1] by ubiquitination.
Cbr-pdr-1 inhibits Cbr-fzo-1.
Cbr-fzo-1 binds Cbr-eat-3.
Cbr-eel-1 activates the complex of CBG_06788 [RP-L40e] group + Cbr-fzo-1/CBG_01740 [RHOT1] by ubiquitination.
CBG_05585 [USP8] activates Cbr-pdr-1.
CBG_15218 [USP30] inhibits Cbr-fzo-1/CBG_01740 [RHOT1].
Cbr-kin-3/Cbr-kin-10 inhibits CBG_02943 [FUNDC1] by phosphorylation.
CBG_02943 [FUNDC1] binds Cbr-lgg-1/Cbr-lgg-2.
Cbr-src-1 inhibits CBG_02943 [FUNDC1] by phosphorylation.
Cbr-pgam-5 inhibits CBG_02943 [FUNDC1] by dephosphorylation.
Cbr-dct-1 binds Cbr-lgg-1/Cbr-lgg-2.
Cbr-pek-1 activates CBG_22041 [EIF2S1] by phosphorylation.
CBG_22041 [EIF2S1] activates Cbr-atf-5/CBG_25702 [ATF4].
Cbr-atf-5/CBG_25702 [ATF4] induces expression of Cbr-pdr-1.
Cbr-let-60/Cbr-ras-2/Cbr-ras-1 indirectly activates Cbr-hif-1.
Cbr-hif-1 induces expression of Cbr-dct-1.
Cbr-gop-3 binds Cbr-lgg-1/Cbr-lgg-2.
Cbr-phb-2 binds Cbr-lgg-1/Cbr-lgg-2.
Cbr-mtx-2/Cbr-mtx-1 binds Cbr-lgg-1/Cbr-lgg-2.
The complex of Cbr-sand-1 + Cbr-ccz-1 activates Cbr-rab-7.
Cbr-fis-2 activates CBG_20779 [TBC1D15].
CBG_20779 [TBC1D15] activates Cbr-rab-7.

Genes:
Cbr-pink-1 (CBG_02385): Protein CBR-PINK-1 [K05688; EC 2.7.11.1]
Cbr-tomm-7 (CBG_12252): Protein CBR-TOMM-7 [K17771]
Cbr-tomm-40 (CBG_03225): Protein CBR-TOMM-40 [K11518]
Cbr-tomm-20 (CBG_23457): Protein CBR-TOMM-20 [K17770]
Cbr-pdr-1 (CBG_18262): Protein CBR-PDR-1 [K04556; EC 2.3.2.31]
Cbr-hrdl-1 (CBG_03795): Protein CBR-HRDL-1 [K10636; EC 2.3.2.36]
Cbr-eel-1 (CBG_03363): Protein CBR-EEL-1 [K10592; EC 2.3.2.26]
Cbr-siah-1 (CBG_08288): Protein CBR-SIAH-1 [K04506; EC 2.3.2.27]
Cbr-ari-1 (CBG_20248): Protein CBR-ARI-1 [K11968; EC 2.3.2.31]
Cbr-fzo-1 (CBG_02514): Protein CBR-FZO-1 [K06030; EC 3.6.5.-]
CBG_01740: Protein CBG01740 [K07870; EC 3.6.5.-]
CBG_06788: Protein CBG06788 [K02927]
CBG_12102: Protein CBG12102 [K02927]
Cbr-ubq-2 (CBG_15773): Protein CBR-UBQ-2 [K02927]
Cbr-ubl-1 (CBG_22466): Protein CBR-UBL-1 [K02977]
CBG_05313: Protein CBG05313 [K08770]
Cbr-ubq-1 (CBG_09037): Protein CBR-UBQ-1 [K08770]
Cbr-lgg-1 (CBG_02633): Protein CBR-LGG-1 [K08341]
Cbr-lgg-2 (CBG_05962): Protein CBR-LGG-2 [K10435]
Cbr-bec-1 (CBG_19886): Protein CBR-BEC-1 [K08334]
CBG_05585: Protein CBG05585 [K11839; EC 3.4.19.12]
CBG_15218: Protein CBG15218 [K11851; EC 3.4.19.12]
Cbr-pgam-5 (CBG_13006): Protein CBR-PGAM-5 [K15637; EC 3.1.3.16]
Cbr-kin-3 (CBG_12820): Protein CBR-KIN-3 [K03097; EC 2.7.11.1]
Cbr-kin-10 (CBG_04088): Protein CBR-KIN-10 [K03115]
Cbr-src-1 (CBG_22259): Protein CBR-SRC-1 [K05704; EC 2.7.10.2]
CBG_02943: Protein CBG02943 [K17986]
Cbr-dct-1 (CBG_16854): Protein CBR-DCT-1 [K15464]
Cbr-gop-3 (CBG_21181): Protein CBR-GOP-3 [K07277]
Cbr-phb-2 (CBG_02605): Protein CBR-PHB-2 [K17081]
Cbr-mtx-2 (CBG_00033): Protein CBR-MTX-2 [K17776]
Cbr-mtx-1 (CBG_19767): Protein CBR-MTX-1 [K17776]
Cbr-pek-1 (CBG_17340): Protein CBR-PEK-1 [K08860; EC 2.7.11.1]
CBG_22041: Protein CBG22041 [K03237]
Cbr-atf-5 (CBG_07594): Protein CBR-ATF-5 [K04374]
CBG_25702: Protein CBG25702 [K04374]
Cbr-jnk-1 (CBG_05733): Protein CBR-JNK-1 [K04440; EC 2.7.11.24]
Cbr-kgb-1 (CBG_13536): Protein CBR-KGB-1 [K04440; EC 2.7.11.24]
Cbr-let-60 (CBG_06092): Protein CBR-LET-60 [K07827]
Cbr-ras-2 (CBG_17997): Protein CBR-RAS-2 [K07831]
Cbr-ras-1 (CBG_20938): Protein CBR-RAS-1 [K07830]
Cbr-hif-1 (CBG_05540): Protein CBR-HIF-1 [K08268]
Cbr-daf-16 (CBG_12825): Protein CBR-DAF-16 [K09408]
Cbr-rabx-5 (CBG_18351): Protein CBR-RABX-5 [K20131]
Cbr-sand-1 (CBG_19957): Protein CBR-SAND-1 [K20195]
Cbr-ccz-1 (CBG_11507): Protein CBR-CCZ-1 [K27045]
Cbr-rab-7 (CBG_20853): Protein CBR-RAB-7 [K07897; EC 3.6.5.2]
CBG_20779: Protein CBG20779 [K20168]
Cbr-fis-2 (CBG_22728): Protein CBR-FIS-2 [K17969]
Cbr-eat-3 (CBG_20228): Protein CBR-EAT-3 [K17079; EC 3.6.5.5]
CBG_00746: Protein CBG00746 [K13525]
CBG_03070: Protein CBG03070 [K13525]
